Fatty acids biosynthesis in Echinicola vietnamensis DSM 17526

Genome GCF_000325705.1 (Bacteroidota); 13 of 15 orthologous groups present.

- AccA, Acetyl-CoA carboxylase alpha subunit (COG0825; EC 6.4.1.2): ECHVI_RS16350 (WP_015267125.1, 315 aa)
- AccB, Biotin carboxyl carrier protein (COG0511): ECHVI_RS00930 (WP_015264055.1, 161 aa)
- AccD, Acetyl-CoA carboxylase beta subunit (COG0777; EC 6.4.1.2): ECHVI_RS03695 (WP_015264604.1, 280 aa)
- FabD, Malonyl CoA-acyl carrier protein transacylase (COG0331; EC 2.3.1.39): ECHVI_RS13610 (WP_015266582.1, 291 aa)
- FabH, 3-oxoacyl-[acyl-carrier-protein] synthase III (COG0332; EC 2.3.1.41;EC 2.3.1.180): ECHVI_RS00920 (WP_015264053.1, 332 aa), ECHVI_RS18905 (WP_015267642.1, 332 aa)
- FabG, 3-oxoacyl-[acyl-carrier-protein] reductase (COG1028; EC 1.1.1.100): ECHVI_RS05070 (WP_015264882.1, 252 aa), ECHVI_RS07720 (WP_015265400.1, 702 aa), ECHVI_RS09125 (WP_015265678.1, 246 aa), ECHVI_RS11860 (WP_015266234.1, 291 aa), ECHVI_RS14350 (WP_015266730.1, 251 aa), ECHVI_RS15125 (WP_015266891.1, 271 aa), ECHVI_RS16375 (WP_015267130.1, 255 aa), ECHVI_RS19095 (WP_015267676.1, 252 aa), ECHVI_RS19470 (WP_015267749.1, 262 aa), ECHVI_RS21505 (WP_015268118.1, 292 aa), ECHVI_RS22455 (WP_015268304.1, 248 aa), ECHVI_RS22730 (WP_015268357.1, 241 aa)
- FabA, 3-hydroxymyristoyl/3-hydroxydecanoyl-[acyl carrier protein] dehydratase (COG0764; EC 4.2.1.59): ECHVI_RS11020 (WP_015266067.1, 464 aa)
- FabI, Enoyl-[acyl-carrier-protein] reductase (COG0623; EC 1.3.1.9): ECHVI_RS10100 (WP_015265878.1, 272 aa)
- FabB, 3-oxoacyl-[acyl-carrier-protein] synthase (COG0304; EC 2.3.1.41): ECHVI_RS00470 (WP_015263960.1, 377 aa), ECHVI_RS02275 (WP_015264322.1, 414 aa), ECHVI_RS11280 (WP_015266120.1, 417 aa)
- PaaJ, Acetyl-CoA acetyltransferase (COG0183; EC 2.3.1.9): ECHVI_RS05190 (WP_015264906.1, 391 aa), ECHVI_RS18020 (WP_015267459.1, 393 aa)
- FadB, 3-hydroxyacyl-CoA dehydrogenase (COG1250; EC 1.1.1.35): ECHVI_RS05180 (WP_015264904.1, 801 aa), ECHVI_RS16075 (WP_041738768.1, 298 aa)
- CaiD, Enoyl-CoA hydratase/carnithine racemase (COG1024; EC 4.2.1.17;EC 4.2.1.149): ECHVI_RS00340 (WP_015263935.1, 260 aa), ECHVI_RS01685 (WP_015264201.1, 258 aa), ECHVI_RS05180 (WP_015264904.1, 801 aa), ECHVI_RS19780 (WP_015267811.1, 261 aa)
- CaiA, Acyl-CoA dehydrogenase (COG1960; EC 1.3.99.-): ECHVI_RS03575 (WP_015264580.1, 452 aa), ECHVI_RS05200 (WP_015264908.1, 599 aa), ECHVI_RS05905 (WP_015265047.1, 379 aa), ECHVI_RS07215 (WP_041739585.1, 379 aa), ECHVI_RS14595 (WP_015266780.1, 402 aa), ECHVI_RS17640 (WP_015267385.1, 570 aa)
Not found in this genome: AccC (COG0439), AcpP (COG0236)
